Regulon: LOC106313519 targets
Species: Brassica oleracea
Database: PlantRegMap
Product: transcription factor TCP21-like
Method: promoter motif matches that lie in conserved elements or pass the FunTFBS conservation filter

Targets with a functional binding site (FunTFBS) (325):
LOC106292576, LOC106292642, LOC106292648, LOC106292748, LOC106293132, LOC106293218, LOC106293865, LOC106294101, LOC106294363, LOC106294405, LOC106294568, LOC106294745, LOC106294764, LOC106294809, LOC106294863, LOC106294889, LOC106294913, LOC106294962, LOC106294963, LOC106295065, LOC106295161, LOC106295322, LOC106295587, LOC106295612, LOC106295658,
LOC106295790, LOC106295806, LOC106295813, LOC106295818, LOC106295860, LOC106296006, LOC106296098, LOC106296147, LOC106296195, LOC106296330, LOC106296427, LOC106296538, LOC106296741, LOC106296842, LOC106297035, LOC106297089, LOC106297601, LOC106298152, LOC106298449, LOC106298478, LOC106298579, LOC106298775, LOC106298936, LOC106299213, LOC106299265,
LOC106299290, LOC106299445, LOC106299755, LOC106299926, LOC106299974, LOC106299992, LOC106300016, LOC106300127, LOC106300180, LOC106300223, LOC106300591, LOC106300707, LOC106300770, LOC106301124, LOC106301149, LOC106301304, LOC106301393, LOC106301769, LOC106301944, LOC106302052, LOC106302070, LOC106302139, LOC106302252, LOC106302271, LOC106302819,
LOC106302985, LOC106303569, LOC106303726, LOC106303984, LOC106304054, LOC106304317, LOC106304436, LOC106304471, LOC106304522, LOC106304643, LOC106304679, LOC106304705, LOC106304872, LOC106304932, LOC106305128, LOC106305755, LOC106305785, LOC106305850, LOC106305942, LOC106305952, LOC106306059, LOC106306273, LOC106306278, LOC106306287, LOC106306362,
LOC106306650, LOC106306705, LOC106306813, LOC106306939, LOC106307365, LOC106307424, LOC106307590, LOC106307681, LOC106307941, LOC106307958, LOC106308201, LOC106308417, LOC106309164, LOC106309582, LOC106309637, LOC106309639, LOC106310138, LOC106310359, LOC106310552, LOC106311450, LOC106311532, LOC106311823, LOC106311845, LOC106311881, LOC106311981,
LOC106311991, LOC106312009, LOC106312265, LOC106312373, LOC106312545, LOC106312548, LOC106312564, LOC106312695, LOC106312879, LOC106313039, LOC106313188, LOC106313367, LOC106313426, LOC106313472, LOC106313620, LOC106313665, LOC106313763, LOC106313772, LOC106313835, LOC106313848, LOC106313985, LOC106314420, LOC106315287, LOC106315546, LOC106315653,
LOC106315941, LOC106315986, LOC106316002, LOC106316240, LOC106316355, LOC106316372, LOC106316414, LOC106316474, LOC106317108, LOC106317216, LOC106317256, LOC106317528, LOC106317695, LOC106317715, LOC106317736, LOC106317878, LOC106318085, LOC106318109, LOC106318218, LOC106318304, LOC106318369, LOC106318433, LOC106318513, LOC106318561, LOC106318629,
LOC106318660, LOC106318723, LOC106318745, LOC106318755, LOC106319106, LOC106319110, LOC106319137, LOC106319192, LOC106319280, LOC106319290, LOC106319378, LOC106319387, LOC106319388, LOC106319706, LOC106319752, LOC106320067, LOC106320604, LOC106320836, LOC106320914, LOC106321231, LOC106321320, LOC106322701, LOC106322904, LOC106323034, LOC106323075,
LOC106323441, LOC106323503, LOC106323575, LOC106324646, LOC106324752, LOC106324765, LOC106324911, LOC106324913, LOC106324991, LOC106325057, LOC106325861, LOC106325889, LOC106325978, LOC106326201, LOC106326341, LOC106326375, LOC106326665, LOC106326904, LOC106326962, LOC106327092, LOC106327138, LOC106327203, LOC106327235, LOC106327288, LOC106327643,
LOC106327786, LOC106328072, LOC106328201, LOC106328282, LOC106328307, LOC106328339, LOC106328384, LOC106328587, LOC106328606, LOC106328679, LOC106328722, LOC106328800, LOC106328980, LOC106329103, LOC106329204, LOC106329368, LOC106329384, LOC106329474, LOC106330345, LOC106330699, LOC106331156, LOC106331463, LOC106331764, LOC106331843, LOC106331881,
LOC106331986, LOC106332020, LOC106332028, LOC106332320, LOC106332439, LOC106332456, LOC106332480, LOC106332848, LOC106333479, LOC106333675, LOC106334429, LOC106334475, LOC106334566, LOC106334762, LOC106334772, LOC106334918, LOC106334997, LOC106335003, LOC106335058, LOC106335307, LOC106335517, LOC106335779, LOC106335791, LOC106335868, LOC106336008,
LOC106336081, LOC106336292, LOC106336433, LOC106336590, LOC106336643, LOC106336682, LOC106336691, LOC106336725, LOC106336800, LOC106337098, LOC106338353, LOC106339296, LOC106339496, LOC106339546, LOC106339673, LOC106339683, LOC106340018, LOC106340024, LOC106340312, LOC106340524, LOC106341267, LOC106341327, LOC106341479, LOC106341597, LOC106341598,
LOC106341752, LOC106342001, LOC106342012, LOC106342071, LOC106342219, LOC106342232, LOC106342236, LOC106342358, LOC106342387, LOC106342456, LOC106342619, LOC106342731, LOC106342788, LOC106342821, LOC106342822, LOC106342863, LOC106342972, LOC106343082, LOC106343414, LOC106343438, LOC106343562, LOC106343643, LOC106343671, LOC106343841, TRNAK-UUU

Targets with a motif in a conserved element (486):
LOC106292166, LOC106292196, LOC106292331, LOC106292449, LOC106292460, LOC106292559, LOC106292580, LOC106292740, LOC106292795, LOC106292846, LOC106292856, LOC106293014, LOC106293076, LOC106293207, LOC106293333, LOC106293533, LOC106293822, LOC106293841, LOC106293942, LOC106294401, LOC106294511, LOC106294519, LOC106294520, LOC106294590, LOC106294617,
LOC106294901, LOC106294908, LOC106294972, LOC106294988, LOC106295003, LOC106295022, LOC106295077, LOC106295291, LOC106295375, LOC106295521, LOC106295554, LOC106295582, LOC106295602, LOC106295678, LOC106295754, LOC106295895, LOC106295902, LOC106295926, LOC106296200, LOC106296244, LOC106296473, LOC106296494, LOC106296526, LOC106296674, LOC106296707,
LOC106296852, LOC106296853, LOC106296950, LOC106296965, LOC106296983, LOC106297085, LOC106297192, LOC106297766, LOC106297767, LOC106298224, LOC106298580, LOC106298594, LOC106298679, LOC106298781, LOC106299024, LOC106299052, LOC106299095, LOC106299251, LOC106299339, LOC106299376, LOC106299498, LOC106299598, LOC106299679, LOC106299774, LOC106299998,
LOC106300012, LOC106300324, LOC106300349, LOC106300393, LOC106300657, LOC106300831, LOC106301069, LOC106301297, LOC106301584, LOC106301599, LOC106301832, LOC106301862, LOC106301923, LOC106301983, LOC106302121, LOC106302264, LOC106303350, LOC106303794, LOC106304018, LOC106304045, LOC106304233, LOC106304358, LOC106304714, LOC106304855, LOC106305193,
LOC106305232, LOC106305314, LOC106305531, LOC106305792, LOC106305831, LOC106305933, LOC106306013, LOC106306024, LOC106306102, LOC106306170, LOC106306189, LOC106306198, LOC106306255, LOC106306416, LOC106306491, LOC106306545, LOC106306576, LOC106306602, LOC106306620, LOC106306675, LOC106306741, LOC106307039, LOC106307066, LOC106307082, LOC106307163,
LOC106307222, LOC106307238, LOC106307314, LOC106307432, LOC106307463, LOC106307491, LOC106307608, LOC106307647, LOC106307690, LOC106307714, LOC106307794, LOC106307868, LOC106307983, LOC106308044, LOC106308095, LOC106308115, LOC106308191, LOC106308196, LOC106308200, LOC106308241, LOC106308247, LOC106308462, LOC106309098, LOC106309370, LOC106309594,
LOC106309777, LOC106309911, LOC106309933, LOC106309942, LOC106309966, LOC106310070, LOC106310282, LOC106310286, LOC106310400, LOC106310527, LOC106310560, LOC106310618, LOC106310705, LOC106311006, LOC106311088, LOC106311166, LOC106311472, LOC106311623, LOC106311758, LOC106311775, LOC106311847, LOC106311882, LOC106311955, LOC106311961, LOC106311982,
LOC106311999, LOC106312207, LOC106312223, LOC106312233, LOC106312252, LOC106312380, LOC106312514, LOC106312677, LOC106312712, LOC106312715, LOC106312781, LOC106312942, LOC106313287, LOC106313299, LOC106313315, LOC106313344, LOC106313519, LOC106313529, LOC106313672, LOC106313674, LOC106313724, LOC106313806, LOC106313929, LOC106314173, LOC106314262,
LOC106314629, LOC106314738, LOC106314787, LOC106314968, LOC106315587, LOC106315734, LOC106315801, LOC106315841, LOC106315890, LOC106315899, LOC106315959, LOC106316100, LOC106316506, LOC106316693, LOC106316791, LOC106316923, LOC106317013, LOC106317177, LOC106317182, LOC106317463, LOC106317764, LOC106317845, LOC106317875, LOC106317942, LOC106317961,
LOC106318048, LOC106318049, LOC106318184, LOC106318191, LOC106318225, LOC106318319, LOC106318428, LOC106318665, LOC106318791, LOC106318801, LOC106318804, LOC106318892, LOC106318909, LOC106318941, LOC106318958, LOC106319101, LOC106319248, LOC106319251, LOC106319404, LOC106319450, LOC106319518, LOC106319588, LOC106319732, LOC106319798, LOC106320163,
LOC106320311, LOC106320416, LOC106320525, LOC106320676, LOC106320678, LOC106321171, LOC106322432, LOC106322442, LOC106322443, LOC106322490, LOC106322855, LOC106322949, LOC106323059, LOC106323080, LOC106323119, LOC106323319, LOC106323558, LOC106323888, LOC106323895, LOC106323920, LOC106323960, LOC106324010, LOC106324162, LOC106324623, LOC106324713,
LOC106324769, LOC106324816, LOC106324855, LOC106324972, LOC106325054, LOC106325158, LOC106325171, LOC106325202, LOC106325296, LOC106325322, LOC106325350, LOC106325438, LOC106325446, LOC106325505, LOC106325550, LOC106325599, LOC106325731, LOC106325776, LOC106326014, LOC106326063, LOC106326159, LOC106326181, LOC106326302, LOC106326518, LOC106326786,
LOC106326842, LOC106326925, LOC106327262, LOC106327272, LOC106327383, LOC106327552, LOC106327575, LOC106327756, LOC106327760, LOC106327792, LOC106327839, LOC106327877, LOC106327878, LOC106327975, LOC106328022, LOC106328121, LOC106328171, LOC106328185, LOC106328289, LOC106328314, LOC106328474, LOC106328500, LOC106328501, LOC106328538, LOC106328633,
LOC106328719, LOC106328758, LOC106328838, LOC106328886, LOC106328919, LOC106328940, LOC106329111, LOC106329130, LOC106329177, LOC106329207, LOC106329292, LOC106329413, LOC106329694, LOC106329870, LOC106330217, LOC106330370, LOC106330805, LOC106331276, LOC106331385, LOC106331398, LOC106331502, LOC106331510, LOC106331569, LOC106331775, LOC106331829,
LOC106331883, LOC106331987, LOC106332102, LOC106332118, LOC106332161, LOC106332163, LOC106332173, LOC106332318, LOC106332343, LOC106332361, LOC106332458, LOC106332552, LOC106332636, LOC106332813, LOC106332856, LOC106332949, LOC106333036, LOC106333041, LOC106333048, LOC106333081, LOC106333217, LOC106333570, LOC106333670, LOC106334046, LOC106334171,
LOC106334356, LOC106334392, LOC106334443, LOC106334462, LOC106334545, LOC106334571, LOC106334609, LOC106334694, LOC106334729, LOC106334759, LOC106334940, LOC106334988, LOC106334998, LOC106335006, LOC106335018, LOC106335024, LOC106335059, LOC106335301, LOC106335304, LOC106335388, LOC106335510, LOC106335515, LOC106335575, LOC106335580, LOC106335631,
LOC106335730, LOC106335796, LOC106335874, LOC106335889, LOC106335896, LOC106335942, LOC106336085, LOC106336124, LOC106336189, LOC106336191, LOC106336253, LOC106336340, LOC106336411, LOC106336438, LOC106336810, LOC106336896, LOC106336907, LOC106336997, LOC106337020, LOC106337296, LOC106337316, LOC106337396, LOC106337427, LOC106337468, LOC106337706,
LOC106337714, LOC106337734, LOC106338451, LOC106338945, LOC106338946, LOC106338956, LOC106338995, LOC106339174, LOC106339311, LOC106339448, LOC106339678, LOC106339815, LOC106340002, LOC106340056, LOC106340108, LOC106340109, LOC106340158, LOC106340182, LOC106340184, LOC106340281, LOC106340467, LOC106340562, LOC106340682, LOC106341319, LOC106341388,
LOC106341501, LOC106341723, LOC106341803, LOC106341969, LOC106342053, LOC106342173, LOC106342230, LOC106342243, LOC106342282, LOC106342489, LOC106342509, LOC106342546, LOC106342978, LOC106343311, LOC106343343, LOC106343408, LOC106343508, LOC106343696, LOC106343794, LOC106343797, LOC106343965, LOC106344018, LOC106344058, LOC106344210, LOC106344427,
LOC106344473, LOC106344501, LOC106345106, nad4L, TRNAG-UCC, TRNAM-CAU, TRNAQ-CUG, TRNAR-CCG, TRNAR-UCG, TRNAT-UGU, trnH
